Cellular respiration > tricarboxylic acid cycle > succinate dehydrogenase complex > components > component SDH6
Tripterygium wilfordii, MapMan bin assignment (PLAZA 5.0)

Identifier: 2.3.6.1.6
Parent bin: Cellular respiration > tricarboxylic acid cycle > succinate dehydrogenase complex > components

Genes assigned to this bin (1):
- TWI31G0222
